Chromatin organisation > post-translational histone modification > histone lysine methylation > class-I histone methyltransferase activities > PRC2 histone methylation complex > VRN/FIS/EMF core subcomplexes
Chara braunii, MapMan bin assignment (PLAZA 5.0)

Identifier: 12.3.3.2.1.1
Parent bin: Chromatin organisation > post-translational histone modification > histone lysine methylation > class-I histone methyltransferase activities > PRC2 histone methylation complex
Child terms with annotated genes: Chromatin organisation > post-translational histone modification > histone lysine methylation > class-I histone methyltransferase activities > PRC2 histone methylation complex > VRN/FIS/EMF core subcomplexes > component MSI1 (1); Chromatin organisation > post-translational histone modification > histone lysine methylation > class-I histone methyltransferase activities > PRC2 histone methylation complex > VRN/FIS/EMF core subcomplexes > component FIE (1); Chromatin organisation > post-translational histone modification > histone lysine methylation > class-I histone methyltransferase activities > PRC2 histone methylation complex > VRN/FIS/EMF core subcomplexes > component EMF2/VRN2/FIS2 (1); Chromatin organisation > post-translational histone modification > histone lysine methylation > class-I histone methyltransferase activities > PRC2 histone methylation complex > VRN/FIS/EMF core subcomplexes > catalytic component CLF/SWN/MEA (1)

Chromatin organisation > post-translational histone modification > histone lysine methylation > class-I histone methyltransferase activities > PRC2 histone methylation complex > VRN/FIS/EMF core subcomplexes > component MSI1 (1):
CBR_g24066

Chromatin organisation > post-translational histone modification > histone lysine methylation > class-I histone methyltransferase activities > PRC2 histone methylation complex > VRN/FIS/EMF core subcomplexes > component FIE (1):
CBR_g21046

Chromatin organisation > post-translational histone modification > histone lysine methylation > class-I histone methyltransferase activities > PRC2 histone methylation complex > VRN/FIS/EMF core subcomplexes > component EMF2/VRN2/FIS2 (1):
CBR_g36845

Chromatin organisation > post-translational histone modification > histone lysine methylation > class-I histone methyltransferase activities > PRC2 histone methylation complex > VRN/FIS/EMF core subcomplexes > catalytic component CLF/SWN/MEA (1):
CBR_g8475
